Biotin metabolism in unclassified Muribaculaceae (metagenomic species pangenome msp_0525)
Subsystem of Gut microbiome atlas model msp_0525, a genome-scale metabolic model of unclassified Muribaculaceae (metagenomic species pangenome msp_0525). It holds 5 reactions.
The model file names no subsystems; reactions are grouped by the subsystem or pathway that their identifiers have in BiGG, VMH, KEGG or MetaCyc, so a group may be only a fragment of its pathway.

reaction | equation | compartment | EC | gene rule | PMID
Biotin:CoA ligase (AMP-forming) | PPi + Biotinyl-5-AMP → ATP + H+ + BIOT | cytosol | 6.2.1.11, 6.3.4.9, 6.3.4.10, 6.3.4.11, 6.3.4.15 | - | -
7,8-Diaminononanoate:carbon-dioxide cyclo-ligase | ATP + CO2 + 7-8-Diaminononanoate → ADP + Phosphate + 3 H+ + Dethiobiotin | cytosol | 6.3.3.3 | - | -
6-Carboxyhexanoyl-CoA:L-alanine C-carboxyhexanoyltransferase | L-Alanine + H+ + Pimeloyl-CoA → CoA + CO2 + 8-Amino-7-oxononanoate | cytosol | 2.3.1.47 | - | -
S-Adenosyl-L-methionine:8-amino-7-oxononanoate aminotransferase | 7-8-Diaminononanoate + S-Adenosyl-4-methylthio-2-oxobutanoate → S-Adenosyl-L-methionine + 8-Amino-7-oxononanoate | cytosol | 2.6.1.62 | - | -
Biotinyl-5'-AMP:apo-[carboxylase] ligase (AMP-forming) | Biotinyl-5-AMP + Apo-[carboxylase] → AMP + Holo-[carboxylase] | cytosol | 6.3.4.9, 6.3.4.10, 6.3.4.11, 6.3.4.15 | - | -